# Protein modification > glycosylation > N-linked glycosylation > dolichol-phosphate-linked oligosaccharide precursor assembly > beta-1,4-mannosyl-transferase (ALG1)

Organism: Arabidopsis thaliana
Source: MapMan bin assignment (PLAZA 5.0)

Genes assigned to this bin (1):
- AT1G16570 (UDP-Glycosyltransferase superfamily protein)

Identifier: 18.1.1.4.3
Parent bin: Protein modification > glycosylation > N-linked glycosylation > dolichol-phosphate-linked oligosaccharide precursor assembly
